A KEGG organism pathway
Organism: Bradyrhizobium genosp. P (Prokaryotes > Bacteria > Alphaproteobacteria > Bradyrhizobium)
Derived from the reference map by orthology, which does not show that the pathway is active here.

Reaction sequence 1
(1) beta-D-Glucose 6-phosphate => D-Glucono-1,5-lactone 6-phosphate. beta-D-Glucose 6-phosphate + NADP+ <=> D-Glucono-1,5-lactone 6-phosphate + NADPH + H+ (R02736, EC 1.1.1.363, 1.1.1.49). Catalysed by glucose-6-phosphate 1-dehydrogenase: zwf (ACP2YO_38865). Alternatively: beta-D-Glucose 6-phosphate + NAD+ <=> D-Glucono-1,5-lactone 6-phosphate + NADH + H+ (R10907, EC 1.1.1.363). Catalysed by glucose-6-phosphate 1-dehydrogenase: zwf.
(2) D-Glucono-1,5-lactone 6-phosphate => 6-Phospho-D-gluconate. D-Glucono-1,5-lactone 6-phosphate + H2O <=> 6-Phospho-D-gluconate (R02035, EC 3.1.1.31). Catalysed by 6-phosphogluconolactonase: pgl (ACP2YO_38870).
(3) 6-Phospho-D-gluconate => D-Ribulose 5-phosphate. 6-Phospho-D-gluconate + NADP+ <=> D-Ribulose 5-phosphate + CO2 + NADPH + H+ (R01528, EC 1.1.1.44). Catalysed by 6-phosphogluconate dehydrogenase: gnd (ACP2YO_38860). Alternatively: 6-Phospho-D-gluconate + NAD+ <=> D-Ribulose 5-phosphate + CO2 + NADH + H+ (R10221, EC 1.1.1.343). Catalysed by 6-phosphogluconate dehydrogenase: gnd.
(4) D-Ribulose 5-phosphate <=> D-Xylulose 5-phosphate (R01529, EC 5.1.3.1). Catalysed by ribulose-phosphate 3-epimerase: rpe (ACP2YO_17495).
(5) From the product of step 3: D-Ribulose 5-phosphate <=> D-Ribose 5-phosphate. D-Ribose 5-phosphate <=> D-Ribulose 5-phosphate (R01056, EC 5.3.1.6). Catalysed by ribose 5-phosphate isomerase A: rpiA (ACP2YO_28385).
(6) D-Ribose 5-phosphate + D-Xylulose 5-phosphate <=> Sedoheptulose 7-phosphate + D-Glyceraldehyde 3-phosphate. Sedoheptulose 7-phosphate + D-Glyceraldehyde 3-phosphate <=> D-Ribose 5-phosphate + D-Xylulose 5-phosphate (R01641, EC 2.2.1.1). Catalysed by transketolase: tkt (ACP2YO_26240), tkt (ACP2YO_30135), tkt (ACP2YO_42920), tkt (ACP2YO_43560).
(7) Sedoheptulose 7-phosphate + D-Glyceraldehyde 3-phosphate <=> D-Erythrose 4-phosphate + D-Fructose 6-phosphate (R08575, EC 2.2.1.2). Catalysed by transaldolase: ACP2YO_20545; transaldolase / glucose-6-phosphate isomerase: ACP2YO_38855.
(8) D-Erythrose 4-phosphate + D-Xylulose 5-phosphate <=> D-Fructose 6-phosphate + D-Glyceraldehyde 3-phosphate. D-Fructose 6-phosphate + D-Glyceraldehyde 3-phosphate <=> D-Erythrose 4-phosphate + D-Xylulose 5-phosphate (R01067, EC 2.2.1.1). Catalysed by transketolase: tkt.
(9) D-Fructose 6-phosphate <=> alpha-D-Glucose 6-phosphate. alpha-D-Glucose 6-phosphate <=> D-Fructose 6-phosphate (R13199, EC 5.3.1.9). Catalysed by transaldolase / glucose-6-phosphate isomerase: ACP2YO_38855.
(10) alpha-D-Glucose 6-phosphate <=> beta-D-Glucose 6-phosphate (R02739, EC 5.3.1.9). Catalysed by transaldolase / glucose-6-phosphate isomerase: ACP2YO_38855.

Further reactions
D-Fructose 1,6-bisphosphate <=> D-Glyceraldehyde 3-phosphate. D-Fructose 1,6-bisphosphate <=> Glycerone phosphate + D-Glyceraldehyde 3-phosphate (R01068, EC 4.1.2.13). Catalysed by fructose-bisphosphate aldolase, class I: ACP2YO_43585; fructose-bisphosphate aldolase, class II: fba (ACP2YO_30130), fba (ACP2YO_43580).
2-Dehydro-3-deoxy-6-phospho-D-gluconate <=> D-Glyceraldehyde 3-phosphate + Pyruvate (R05605, EC 4.1.2.14). Catalysed by 2-dehydro-3-deoxyphosphogluconate aldolase / (4S)-4-hydroxy-2-oxoglutarate aldolase: eda (ACP2YO_27795).
D-Ribose 5-phosphate <=> 5-Phospho-alpha-D-ribose 1-diphosphate. ATP + D-Ribose 5-phosphate <=> AMP + 5-Phospho-alpha-D-ribose 1-diphosphate (R01049, EC 2.7.6.1). Catalysed by ribose-phosphate pyrophosphokinase: ACP2YO_40255.
2-Dehydro-3-deoxy-D-gluconate => 2-Dehydro-3-deoxy-6-phospho-D-gluconate. ATP + 2-Dehydro-3-deoxy-D-gluconate <=> ADP + 2-Dehydro-3-deoxy-6-phospho-D-gluconate (R01541, EC 2.7.1.45). Catalysed by 2-dehydro-3-deoxygluconokinase: ACP2YO_27800.
D-Fructose 1,6-bisphosphate => D-Fructose 6-phosphate. D-Fructose 1,6-bisphosphate + H2O <=> D-Fructose 6-phosphate + Orthophosphate (R00762, EC 3.1.3.11). Catalysed by fructose-1,6-bisphosphatase I: ACP2YO_30145; fructose-1,6-bisphosphatase II / sedoheptulose-1,7-bisphosphatase: glpX (ACP2YO_25620).
alpha-D-Glucose 6-phosphate <=> beta-D-Fructose 6-phosphate (R02740, EC 5.3.1.9). Catalysed by transaldolase / glucose-6-phosphate isomerase: ACP2YO_38855.
D-Gluconic acid => 6-Phospho-D-gluconate. ATP + D-Gluconic acid <=> ADP + 6-Phospho-D-gluconate (R01737, EC 2.7.1.12). Catalysed by gluconokinase: ACP2YO_38875.
D-Gluconic acid => 2-Keto-D-gluconic acid. D-Gluconic acid + FAD <=> 2-Keto-D-gluconic acid + FADH2 (R01741, EC 1.1.99.3). Catalysed by gluconate 2-dehydrogenase alpha chain: ACP2YO_08770; gluconate 2-dehydrogenase gamma chain: ACP2YO_08765.
D-Glycerate => 2-Phospho-D-glycerate. D-Glycerate + ATP <=> 2-Phospho-D-glycerate + ADP (R08572, EC 2.7.1.165). Catalysed by glycerate 2-kinase: ACP2YO_42700, ACP2YO_45660.
D-Glucose => D-Glucono-1,5-lactone. D-Glucose + Quinone <=> D-Glucono-1,5-lactone + Hydroquinone (R00305, EC 1.1.5.9). Catalysed by glucose dehydrogenase: ACP2YO_18935.
D-Glucono-1,5-lactone => D-Gluconic acid. D-Glucono-1,5-lactone + H2O <=> D-Gluconic acid (R01519, EC 3.1.1.17). Catalysed by gluconolactonase: ACP2YO_10090, ACP2YO_10690, ACP2YO_32295, ACP2YO_32450, ACP2YO_38620.
D-Ribose <=> D-Ribose 5-phosphate. ATP + D-Ribose <=> ADP + D-Ribose 5-phosphate (R01051, EC 2.7.1.15). Catalysed by ribokinase: rbsK (ACP2YO_29940), rbsK (ACP2YO_32240).
alpha-D-Ribose 1-phosphate <=> D-Ribose 5-phosphate (R01057, EC 5.4.2.2). Catalysed by phosphoglucomutase: pgm (ACP2YO_39425); phosphomannomutase / phosphoglucomutase: ACP2YO_03485.
beta-D-Glucose <=> D-Glucono-1,5-lactone. beta-D-Glucose + NAD+ <=> D-Glucono-1,5-lactone + NADH + H+ (R01520, EC 1.1.1.47). Catalysed by glucose 1-dehydrogenase: ACP2YO_10425.
beta-D-Glucose <=> D-Glucono-1,5-lactone. beta-D-Glucose + NADP+ <=> D-Glucono-1,5-lactone + NADPH + H+ (R01521, EC 1.1.1.47). Catalysed by glucose 1-dehydrogenase: ACP2YO_10425.
2-Deoxy-D-ribose 5-phosphate <=> D-Glyceraldehyde 3-phosphate. 2-Deoxy-D-ribose 5-phosphate <=> D-Glyceraldehyde 3-phosphate + Acetaldehyde (R01066, EC 4.1.2.4). Catalysed by deoxyribose-phosphate aldolase: deoC (ACP2YO_29955).
Deoxyribose <=> 2-Deoxy-D-ribose 5-phosphate. 2-Deoxy-D-ribose 5-phosphate + ADP <=> Deoxyribose + ATP (R02750, EC 2.7.1.15). Catalysed by ribokinase: rbsK.
D-Glucose => D-Glucono-1,5-lactone. D-Glucose + Ubiquinone <=> D-Glucono-1,5-lactone + Ubiquinol (R06620, EC 1.1.5.2). Catalysed by quinoprotein glucose dehydrogenase: ACP2YO_17110.
D-Ribose 1,5-bisphosphate => 5-Phospho-alpha-D-ribose 1-diphosphate. D-Ribose 1,5-bisphosphate + ATP <=> 5-Phospho-alpha-D-ribose 1-diphosphate + ADP (R06836, EC 2.7.4.23). Catalysed by ribose 1,5-bisphosphokinase: ACP2YO_14310, phnN (ACP2YO_35115).

This pathway is Pentose phosphate pathway - Bradyrhizobium genosp. P.
KEGG pathway bgep00030
Class: Metabolism > Carbohydrate metabolism

Modules complete in this genome
Pentose phosphate pathway (Pentose phosphate cycle) (M00004)
PRPP biosynthesis, ribose-5P => PRPP (M00005)
Pentose phosphate pathway, oxidative phase, glucose-6P => ribulose-5P (M00006)
Pentose phosphate pathway, non-oxidative phase, fructose-6P => ribose-5P (M00007)
